MapMan bin: Cell cycle organisation > DNA replication > preinitiation
Species: Triticum aestivum
Database: MapMan bin assignment (PLAZA 5.0)
Identifier: 13.2.1
Parent bin: Cell cycle organisation > DNA replication
Child terms with annotated genes: Cell cycle organisation > DNA replication > preinitiation > origin recognition complex (21); Cell cycle organisation > DNA replication > preinitiation > MCM replicative DNA helicase complex (27); Cell cycle organisation > DNA replication > preinitiation > helicase auxiliary factor (CDT1) (7); Cell cycle organisation > DNA replication > preinitiation > helicase loading factor (CDC6) (3); Cell cycle organisation > DNA replication > preinitiation > DNA topoisomerase (TOP1) (7); Cell cycle organisation > DNA replication > preinitiation > DNA topoisomerase (TOP2) (6); Cell cycle organisation > DNA replication > preinitiation > chromatin stabilizing factor (TSK) (3)

Cell cycle organisation > DNA replication > preinitiation > origin recognition complex (21):
- LOC123040940 (origin of replication complex subunit 6)
- LOC123048965 (origin of replication complex subunit 6)
- LOC123061857 (origin of replication complex subunit 4)
- LOC123070547 (origin of replication complex subunit 4)
- LOC123078959 (origin of replication complex subunit 4)
- LOC123081516 (origin of replication complex subunit 2)
- LOC123093423 (origin of replication complex subunit 2)
- LOC123098701 (origin of replication complex subunit 2)
- LOC123103849 (origin of replication complex subunit 6-like)
- LOC123105099 (origin of replication complex subunit 5)
- LOC123116220 (origin of replication complex subunit 6)
- LOC123117008 (origin of replication complex subunit 5)
- LOC123122909 (origin of replication complex subunit 5)
- LOC123148899 (origin of replication complex subunit 1)
- LOC123150174 (origin of replication complex subunit 3)
- LOC123156523 (origin of replication complex subunit 3)
- LOC123158272 (origin of replication complex subunit 1)
- LOC123164864 (origin of replication complex subunit 3)
- LOC123167478 (origin of replication complex subunit 1)
- LOC123184954 (origin of replication complex subunit 6)
- TraesCS5D03G0537500

Cell cycle organisation > DNA replication > preinitiation > MCM replicative DNA helicase complex (27):
- LOC100037644 (DNA replication licensing factor MCM2)
- LOC123042222 (DNA replication licensing factor MCM6)
- LOC123059766 (cell division cycle protein 123 homolog)
- LOC123060052 (DNA replication licensing factor MCM3)
- LOC123060303 (mini-chromosome maintenance complex-binding protein)
- LOC123061267 (DNA replication licensing factor MCM4)
- LOC123068228 (cell division cycle protein 123 homolog)
- LOC123068815 (mini-chromosome maintenance complex-binding protein)
- LOC123069799 (DNA replication licensing factor MCM4)
- LOC123076734 (cell division cycle protein 123 homolog)
- LOC123077315 (mini-chromosome maintenance complex-binding protein)
- LOC123078336 (DNA replication licensing factor MCM4)
- LOC123083369 (cell division cycle protein 123 homolog)
- LOC123102571 (DNA replication licensing factor MCM7)
- LOC123110760 (DNA replication licensing factor MCM7)
- LOC123116378 (DNA replication licensing factor MCM6)
- LOC123119761 (DNA replication licensing factor MCM7)
- LOC123128789 (DNA replication licensing factor MCM5)
- LOC123136958 (DNA replication licensing factor MCM3)
- LOC123139149 (DNA replication licensing factor MCM5)
- LOC123145929 (DNA replication licensing factor MCM5)
- LOC123150269 (cell division cycle protein 123 homolog)
- LOC123180755 (DNA replication licensing factor MCM6)
- LOC123182078 (DNA replication licensing factor MCM2)
- LOC123182365 (DNA replication licensing factor MCM3)
- LOC543455 (DNA replication licensing factor MCM2)
- TraesCS3B03G0015800

Cell cycle organisation > DNA replication > preinitiation > helicase auxiliary factor (CDT1) (7):
- LOC123055470 (CDT1-like protein a, chloroplastic)
- LOC123047077 (CDT1-like protein a, chloroplastic)
- LOC123181265 (CDT1-like protein a, chloroplastic)
- LOC123051041 (CDT1-like protein a, chloroplastic)
- LOC123122575 (CDT1-like protein a, chloroplastic)
- LOC123043135 (CDT1-like protein a, chloroplastic)
- LOC123186978 (CDT1-like protein a, chloroplastic)

Cell cycle organisation > DNA replication > preinitiation > helicase loading factor (CDC6) (3):
- LOC123079798 (cell division control protein 6 homolog)
- LOC123062640 (cell division control protein 6 homolog)
- LOC123071463 (cell division control protein 6 homolog)

Cell cycle organisation > DNA replication > preinitiation > DNA topoisomerase (TOP1) (7):
LOC123042318 LOC123046987 LOC123147367 LOC123159991 LOC123167539 LOC123186278 LOC123186281

Cell cycle organisation > DNA replication > preinitiation > DNA topoisomerase (TOP2) (6):
LOC123056120, LOC123128092, LOC123133400, LOC123137878, LOC123145178, LOC123182041

Cell cycle organisation > DNA replication > preinitiation > chromatin stabilizing factor (TSK) (3):
- LOC123128664 (protein TONSOKU)
- LOC123138662 (protein TONSOKU)
- LOC123145796 (protein TONSOKU)
